Target: BHMT
Organism: Homo sapiens
Evidence: text mining, prediction, high-throughput screens or automatic expansion of pathway diagrams; not curated as such by hand
Identifier: Q93088
Protein name: Betaine--homocysteine S-methyltransferase 1

Text-mined or predicted regulation:
- Transcription factors without a cited paper, each regulates transcription of BHMT: CTCF, EGR1 [PAZAR, DoRothEA confidence D]